One subsystem of EMBL GEMs Tessaracoccus oleiagri CGMCC 1 9159, a genome-scale metabolic model of Tessaracoccus oleiagri CGMCC 1 9159: 3 reactions and 1 gene.
The model file names no subsystems; reactions are grouped by the subsystem or pathway that their identifiers have in BiGG, VMH, KEGG or MetaCyc, so a group may be only a fragment of its pathway.

reaction | equation | compartment | EC | gene rule | PMID
Mannase | H2O + Mannotetraose → D-Mannose + Mannotriose (beta-1,4) | cytosol | - | WP_093251837.1 | -
Mannase | H2O + Mannotriose (beta-1,4) → D-Mannose + Mannobiose (beta-1,4) | cytosol | - | WP_093251837.1 | -
Mannase | H2O + Mannobiose (beta-1,4) → 2 D-Mannose | cytosol | - | WP_093251837.1 | -

Subsystem: Mannan Metabolism